Salicylate biosynthesis

Organism: Camelina sativa
Source: Plant Reactome R-CST-1119261; GO: salicylic acid biosynthetic process (GO:0009697)

Inferred computationally, by protein orthology, from the curated rice pathway; names of forms and residue numbers follow that pathway's proteins.

Part of: Secondary metabolism

Steps (the source gives no order):

Step 1. isochorismate synthase, plastid stroma
Inputs: CRSM
Outputs: isochorismate
Compartment: plastid stroma
Catalysed by: Homologues of ICS1, isochorismate synthase activity (EC 5.4.4.2)
Where:
  CRSM = chorismic acid
  isochorismate = isochorismic acid
  Homologues of ICS1 = any of LOC104713110, LOC104702198, LOC104756231, Csa14g024240, LOC104776004, LOC104751339

Step 2. Phenylalanine ammonia-lyase
Inputs: L-Phe
Outputs: NH3 + trans-cinnamate
Compartment: cytosol
Catalysed by: Homologues of phenylalanine ammonia-lyase (LOC_OS04G43760.1), phenylalanine ammonia-lyase activity (EC 4.3.1.24)
Where:
  L-Phe = L-phenylalanine zwitterion
  trans-cinnamate = trans-cinnamic acid
  Homologues of phenylalanine ammonia-lyase (LOC_OS04G43760.1) = any of PAL2, Csa04g050600, LOC104781181, LOC104711886, LOC104785814, LOC104761517, Csa07g019870, Csa15g012820, LOC104792487, Csa19g013900
Follows, from another pathway: aromatic amino acid transferase (in Phenylalanine biosynthesis I)
Leads on, in another pathway, to: Trans-cinnamate 4-monooxygenase (in Phenylpropanoid biosynthesis, initial reactions)

Members (16): Csa04g050600, Csa07g019870, Csa14g024240, Csa15g012820, Csa19g013900, LOC104702198, LOC104711886, LOC104713110, LOC104751339, LOC104756231, LOC104761517, LOC104776004, LOC104781181, LOC104785814, LOC104792487, PAL2